Organism: Mus musculus (translated from human by orthology)
Modification: phosphorylation
Evidence: text mining, prediction, high-throughput screens or automatic expansion of pathway diagrams; not curated as such by hand; the effect may be indirect

Proteins and sites reported downstream:
1. Mylk: Ser333 [Sparser; PMID 35278271]

Upstream protein: Sik2